MapMan bin: RNA biosynthesis > RNA polymerase II-dependent transcription > transcription termination > R-loop removal > plastidial DNA:RNA hybrid helicase (RHON1)
Species: Punica granatum
Database: MapMan bin assignment (PLAZA 5.0)
Identifier: 15.3.6.2.4
Parent bin: RNA biosynthesis > RNA polymerase II-dependent transcription > transcription termination > R-loop removal

Genes assigned to this bin (1):
- PGR031G1666
